MapMan bin: Protein biosynthesis > cytosolic ribosome > small subunit (SSU) > SSU proteome > RPS27 component
Species: Ostreococcus lucimarinus
Database: MapMan bin assignment (Mercator4 X4, Ensembl Plants 39)
Identifier: 17.1.2.1.28
Parent bin: Protein biosynthesis > cytosolic ribosome > small subunit (SSU) > SSU proteome

Genes assigned to this bin (1):
- RPS27 (Ribosomal protein S27, component of cytosolic 80S ribosome and 40S small subunit)
